DTTP biosynthesis in Astatotilapia calliptera

Class: Pyrimidine metabolism. Proteins placed by automatic annotation (unreviewed entries).

Member: thymidylate synthase (EC 2.1.1.45). Genes: TYMS (A0A3P8N9Y3)
  dUMP + (6R)-5,10-methylene-5,6,7,8-tetrahydrofolate = 7,8-dihydrofolate + dTMP [RHEA:12104]
